IMP biosynthesis via salvage pathway in Dietzia lutea

Class: Purine metabolism. Proteins placed by automatic annotation (unreviewed entries).

Sub-pathway: IMP from hypoxanthine
Step 1 of 1: hypoxanthine phosphoribosyltransferase (EC 2.4.2.8). Genes: A6035_03010 (A0A2S1R4Y7)
  GMP + diphosphate = guanine + 5-phospho-alpha-D-ribose 1-diphosphate [RHEA:25424]
  IMP + diphosphate = hypoxanthine + 5-phospho-alpha-D-ribose 1-diphosphate [RHEA:17973]
